# RNA biosynthesis > transcriptional regulation > transcription factor (HSF)

Organism: Oryza sativa Japonica Group
Source: MapMan bin assignment (MapMan store resource 541)

Genes assigned to this bin (25):
LOC107275533, LOC4341273, LOC4347251, LOC4348646, LOC4342550, LOC4328809, LOC4334826, LOC4326685, LOC4326351, LOC107277264, LOC4325556, LOC4336701, LOC4324158, LOC_Os03g06630, LOC4347637, LOC4334080, LOC4329405, LOC4329526, LOC4334418, LOC4339409, LOC4332113, LOC4344063, LOC4341326, LOC4346229, LOC4347259

Identifier: 15.5.13
Parent bin: RNA biosynthesis > transcriptional regulation
